Organism: Allobranchiibius huperziae. Proteins placed by automatic annotation (unreviewed entries).

Sub-pathway: D-glyceraldehyde 3-phosphate and beta-D-fructose 6-phosphate from D-ribose 5-phosphate and D-xylulose 5-phosphate (non-oxidative stage)
Step 2 of 3: transaldolase (EC 2.2.1.2). Genes: tal (HNR15_001725, A0A853DBS0)
  D-sedoheptulose 7-phosphate + D-glyceraldehyde 3-phosphate = D-erythrose 4-phosphate + beta-D-fructose 6-phosphate [RHEA:17053]

Sub-pathway: D-ribulose 5-phosphate from D-glucose 6-phosphate (oxidative stage)
Step 1 of 3: glucose-6-phosphate dehydrogenase (NADP(+)) (EC 1.1.1.49); glucose-6-phosphate dehydrogenase [NAD(P)(+)] (EC 1.1.1.363). Genes: zwf (HNR15_000511, A0A853D9A8), zwf (HNR15_001727, A0A853DI98)
  D-glucose 6-phosphate + NADP(+) = 6-phospho-D-glucono-1,5-lactone + NADPH + H(+) [RHEA:15841]
Step 2 of 3: 6-phosphogluconolactonase (EC 3.1.1.31). Genes: pgl (HNR15_001729, A0A853DB46)
  6-phospho-D-glucono-1,5-lactone + H2O = 6-phospho-D-gluconate + H(+) [RHEA:12556]
Step 3 of 3: phosphogluconate dehydrogenase (NADP(+)-dependent, decarboxylating) (EC 1.1.1.44). Genes: HNR15_000789 (A0A853D8P4)
  6-phospho-D-gluconate + NADP(+) = D-ribulose 5-phosphate + CO2 + NADPH [RHEA:10116]

Pathway: pentose phosphate pathway (carbohydrate degradation) in Allobranchiibius huperziae.
